RNA biosynthesis > RNA polymerase II-dependent transcription > transcription co-activation > MEDIATOR complex > other components > component MED26
Salvia bowleyana, MapMan bin assignment (PLAZA 5.0)

Identifier: 15.3.4.4.5.2
Parent bin: RNA biosynthesis > RNA polymerase II-dependent transcription > transcription co-activation > MEDIATOR complex > other components

Genes assigned to this bin (2):
- SalBow6G2849
- SalBow1G7393
